Organism: Physcomitrium patens
Source: MapMan bin assignment (PLAZA 5.0)

Genes assigned to this bin (2):
- LOC112285547 (tetraketide alpha-pyrone reductase 2)
- LOC112293309 (tetraketide alpha-pyrone reductase 1)

MapMan bin: Cell wall organisation > sporopollenin > biosynthesis > tetraketide alpha-pyrone reductase (TKPR)
Identifier: 21.8.1.6
Parent bin: Cell wall organisation > sporopollenin > biosynthesis
